Organism: Brassica rapa
Source: MapMan bin assignment (PLAZA 5.0)

Genes assigned to this bin (1):
- BraA08t32456Z

MapMan bin: Chromatin organisation > DNA methylation > ROS1-mediated DNA demethylation > regulatory factor (MEM1)
Identifier: 12.5.3.3
Parent bin: Chromatin organisation > DNA methylation > ROS1-mediated DNA demethylation
